Organism: Parasporobacterium paucivorans DSM 15970. Proteins placed by automatic annotation (unreviewed entries).

Sub-pathway: ppGpp from GTP
Step 1 of 2: GTP diphosphokinase (EC 2.7.6.5). Genes: SAMN02745691_00477 (A0A1M6C5Z7)
  GTP + ATP = guanosine 3'-diphosphate 5'-triphosphate + AMP [RHEA:22088]

Not placed at a step:
Other members. Genes: SAMN02745691_00080 (A0A1M6A6N4), SAMN02745691_01504 (A0A1M6HA64)

Pathway: ppGpp biosynthesis (purine metabolism) in Parasporobacterium paucivorans DSM 15970.
